# RNA processing > RNA splicing > U2-type-intron-specific major spliceosome > U4/U6 small nuclear ribonucleoprotein particle (snRNP)

Organism: Chondrus crispus
Source: MapMan bin assignment (Mercator4 X4, Ensembl Plants 39)

RNA processing > RNA splicing > U2-type-intron-specific major spliceosome > U4/U6 small nuclear ribonucleoprotein particle (snRNP) > PRPF3 snRNP component (1):
- CHC_T00010171001 (U4/U6 small nuclear ribonucleoprotein Prp3, putative)

RNA processing > RNA splicing > U2-type-intron-specific major spliceosome > U4/U6 small nuclear ribonucleoprotein particle (snRNP) > PRPF4 snRNP component (1):
CHC_T00010177001

RNA processing > RNA splicing > U2-type-intron-specific major spliceosome > U4/U6 small nuclear ribonucleoprotein particle (snRNP) > PRPF31 snRNP component (1):
CHC_T00010185001

RNA processing > RNA splicing > U2-type-intron-specific major spliceosome > U4/U6 small nuclear ribonucleoprotein particle (snRNP) > NHP2L1/SNU13 snRNP component (2):
CHC_T00004660001 CHC_T00010068001

Identifier: 16.4.1.3
Parent bin: RNA processing > RNA splicing > U2-type-intron-specific major spliceosome
Child terms with annotated genes: RNA processing > RNA splicing > U2-type-intron-specific major spliceosome > U4/U6 small nuclear ribonucleoprotein particle (snRNP) > PRPF3 snRNP component (1); RNA processing > RNA splicing > U2-type-intron-specific major spliceosome > U4/U6 small nuclear ribonucleoprotein particle (snRNP) > PRPF4 snRNP component (1); RNA processing > RNA splicing > U2-type-intron-specific major spliceosome > U4/U6 small nuclear ribonucleoprotein particle (snRNP) > PRPF31 snRNP component (1); RNA processing > RNA splicing > U2-type-intron-specific major spliceosome > U4/U6 small nuclear ribonucleoprotein particle (snRNP) > NHP2L1/SNU13 snRNP component (2)
